# Ribosome - Tetragenococcus koreensis
KEGG pathway tkr03010
Organism: Tetragenococcus koreensis (Prokaryotes > Bacteria > Bacilli > Tetragenococcus)
Derived from the reference map by orthology, which does not show that the pathway is active here.
Class: Genetic Information Processing > Translation

Genes:
* C7K43_01180: 30S ribosomal protein S1 [K02945]
* rpsB (C7K43_01315): 30S ribosomal protein S2 [K02967]
* C7K43_07885: 30S ribosomal protein S3 [K02982]
* C7K43_07540: 30S ribosomal protein S4 [K02986]
* C7K43_07830: 30S ribosomal protein S5 [K02988]
* C7K43_10500: 30S ribosomal protein S6 [K02990]
* C7K43_07990: 30S ribosomal protein S7 [K02992]
* C7K43_07845: 30S ribosomal protein S8 [K02994]
* C7K43_09060: 30S ribosomal protein S9 [K02996]
* C7K43_07920: 30S ribosomal protein S10 [K02946]
* C7K43_07790: 30S ribosomal protein S11 [K02948]
* C7K43_07995: 30S ribosomal protein S12 [K02950]
* C7K43_07795: 30S ribosomal protein S13 [K02952]
* C7K43_07850: type Z 30S ribosomal protein S14 [K02954]
* C7K43_10910: 30S ribosomal protein S14 [K02954]
* C7K43_06995: 30S ribosomal protein S15 [K02956]
* C7K43_00585: 30S ribosomal protein S16 [K02959]
* C7K43_07870: 30S ribosomal protein S17 [K02961]
* rpsR (C7K43_10490): 30S ribosomal protein S18 [K02963]
* C7K43_07895: 30S ribosomal protein S19 [K02965]
* C7K43_03495: 30S ribosomal protein S20 [K02968]
* C7K43_04880: 30S ribosomal protein S21 [K02970]
* C7K43_00115: 50S ribosomal protein L1 [K02863]
* C7K43_07900: 50S ribosomal protein L2 [K02886]
* C7K43_07915: 50S ribosomal protein L3 [K02906]
* C7K43_07910: 50S ribosomal protein L4 [K02926]
* C7K43_07855: 50S ribosomal protein L5 [K02931]
* C7K43_07840: 50S ribosomal protein L6 [K02933]
* C7K43_00125: 50S ribosomal protein L7/L12 [K02935]
* C7K43_10480: 50S ribosomal protein L9 [K02939]
* C7K43_00120: 50S ribosomal protein L10 [K02864]
* rplK (C7K43_00110): 50S ribosomal protein L11 [K02867]
* C7K43_09065: 50S ribosomal protein L13 [K02871]
* C7K43_07865: 50S ribosomal protein L14 [K02874]
* C7K43_07820: 50S ribosomal protein L15 [K02876]
* C7K43_07880: 50S ribosomal protein L16 [K02878]
* C7K43_07780: 50S ribosomal protein L17 [K02879]
* C7K43_07835: 50S ribosomal protein L18 [K02881]
* C7K43_10850: 50S ribosomal protein L19 [K02884]
* C7K43_09560: 50S ribosomal protein L20 [K02887]
* rplU (C7K43_00280): 50S ribosomal protein L21 [K02888]
* C7K43_07890: 50S ribosomal protein L22 [K02890]
* C7K43_07905: 50S ribosomal protein L23 [K02892]
* C7K43_07860: 50S ribosomal protein L24 [K02895]
* C7K43_09755: 50S ribosomal protein L25 [K02897]
* C7K43_00290: 50S ribosomal protein L27 [K02899]
* C7K43_07705: 50S ribosomal protein L28 [K02902]
* C7K43_07875: 50S ribosomal protein L29 [K02904]
* C7K43_07825: 50S ribosomal protein L30 [K02907]
* rpmE2 (C7K43_06250): type B 50S ribosomal protein L31 [K02909]
* rpmF (C7K43_00835): 50S ribosomal protein L32 [K02911]
* rpmF (C7K43_10915): 50S ribosomal protein L32 [K02911]
* rpmG (C7K43_00090): 50S ribosomal protein L33 [K02913]
* rpmG (C7K43_01240): 50S ribosomal protein L33 [K02913]
* rpmG (C7K43_10925): 50S ribosomal protein L33 [K02913]
* C7K43_10535: 50S ribosomal protein L34 [K02914]
* C7K43_09565: 50S ribosomal protein L35 [K02916]
* C7K43_07800: 50S ribosomal protein L36 [K02919]
* C7K43_12660: 16S ribosomal RNA [K01977]
* C7K43_10705: 16S ribosomal RNA [K01977]
* C7K43_08690: 16S ribosomal RNA [K01977]
* C7K43_07495: 23S ribosomal RNA [K01980]
